A KEGG organism pathway
Organism: Brucella sp. 2002734562 (Prokaryotes > Bacteria > Alphaproteobacteria > Brucella)
Genes are placed on KEGG's reference pathway by orthology. The organism may not use every step.

Genes
* BFS01_04585: transporter [K12340]
* BFS01_04330: protein translocase subunit SecDF [K12257]
* BFS01_06405: protein translocase subunit SecDF [K12257]
* BFS01_06040: preprotein translocase subunit SecE [K03073]
* BFS01_05525: preprotein translocase subunit SecG [K03075]
* BFS01_05870: preprotein translocase subunit SecY [K03076]
* BFS01_04325: preprotein translocase subunit YajC [K03210]
* BFS01_15005: membrane protein insertase YidC [K03217]
* BFS01_09265: preprotein translocase subunit SecA [K03070; EC 7.4.2.8]
* BFS01_09215: signal recognition particle-docking protein FtsY [K03110]
* BFS01_09870: protein-export chaperone SecB [K03071]
* BFS01_08705: signal recognition particle protein [K03106; EC 3.6.5.4]
* tatA (BFS01_04280): preprotein translocase subunit SecA [K03116]
* BFS01_04285: twin arginine-targeting protein translocase TatB [K03117]
* BFS01_04290: twin arginine-targeting protein translocase TatC [K03118]
* BFS01_10730: lytic transglycosylase [K03194]
* BFS01_10725: type IV secretion system protein VirB2 [K03197]
* BFS01_10720: type IV secretion protein B [K03198]
* BFS01_10710: P-type DNA transfer protein VirB5 [K03200]
* BFS01_10700: type IV secretion system protein VirB7 [K03202]
* BFS01_10690: P-type conjugative transfer protein VirB9 [K03204]
* BFS01_10705: conjugal transfer protein TraH [K03201]
* BFS01_10695: conjugal transfer protein TraJ [K03203]
* BFS01_10685: type IV secretion system protein VirB10 [K03195]
* BFS01_10715: type IV secretion protein C [K03199; EC 7.4.2.8]
* BFS01_10680: P-type DNA transfer ATPase VirB11 [K03196; EC 7.4.2.8]

The pathway described above: Bacterial secretion system - Brucella sp. 2002734562
KEGG pathway bru03070
Class: Environmental Information Processing > Membrane transport

Gram-negative bacteria secrete a wide range of proteins whose functions include biogenesis of organelles, such as pilli and flagella, nutrient acquisition, virulence, and efflux of drugs and other toxins. Six distinct secretion systems have been shown to mediate protein export through the inner and outer membranes of Gram-negative bacteria. These pathways are highly conserved throughout the Gram-negative bacterial species. In Gram-positive bacteria, secreted proteins are commonly translocated across the single membrane by the Sec pathway or the two-arginine (Tat) pathway.
